Phenylalanine metabolism in Accumulibacter phosphatis (strain UW-1)
Subsystem of Path2Models BMID000000140997, a genome-scale metabolic model of Accumulibacter phosphatis (strain UW-1). It holds 21 reactions and 26 genes.
The model assigns no subsystems; reactions are grouped by the KEGG pathway of their KEGG reaction, so a group may be only a fragment of its pathway. Arrows are two-way because the pipeline did not curate directions.

- 2-oxoglutarate + L-phenylalanine <-> keto-phenylpyruvate + L-glutamate in the intracellular. L-Phenylalanine:2-oxoglutarate aminotransferase (EC 2.6.1.1, 2.6.1.24, 2.6.1.42, 2.6.1.5, 2.6.1.57, 2.6.1.58, 2.6.1.60, 2.6.1.7, 2.6.1.9), encoded by CAP2UW1_2333 or CAP2UW1_2902 or CAP2UW1_4034 or MetaCyc_GHXL_2356_MONOMER. KEGG R00694.
- H2O + D-phenylalanine zwitterion + an oxidized electron acceptor <-> NH4(+) + keto-phenylpyruvate + AH2 in the intracellular. D-phenylalanine:acceptor oxidoreductase (deaminating) (EC 1.4.99.1), encoded by CAP2UW1_0929. KEGG R01374.
- H2O + NAD(+) + L-phenylalanine <-> H(+) + NADH(2-) + NH4(+) + keto-phenylpyruvate in the intracellular. L-phenylalanine:NAD+ oxidoreductase (deaminating) (EC 1.4.1.20, 1.4.1.9), encoded by CAP2UW1_2333 or CAP2UW1_2902 or CAP2UW1_4034. KEGG R00688.
- H(+) + NADH(2-) + 3-coumarate + dioxygen <-> 2,3-dihydroxy-trans-cinnamate + H2O + NAD(+) in the intracellular. (2E)-3-(3-hydroxyphenyl)prop-2-enoate,NADH:oxygen oxidoreductase (2-hydroxylating) (EC 1.14.13.127), encoded by CAP2UW1_3286. KEGG R06787.
- H2O + NAD(+) + 3-(2,3-dihydroxyphenyl)propanoate <-> H(+) + NADH(2-) + 3-(3-hydroxyphenyl)propanoate + dioxygen in the intracellular. 3-(3-hydroxyphenyl)propanoate,NADH:oxygen oxidoreductase (2-hydroxylating) (EC 1.14.13.127), encoded by CAP2UW1_3286. KEGG R06786.
- H(+) + NADH(2-) + 3-oxoadipyl-CoA(5-) <-> 3-hydroxyadipyl-CoA + NAD(+) in the intracellular. (S)-3-hydroxyacyl-CoA:NAD+ oxidoreductase (EC 1.1.1.157, 1.1.1.35), encoded by CAP2UW1_2758 or CAP2UW1_3462 or MetaCyc_GHXL_3489_MONOMER or MetaCyc_GHXL_3492_MONOMER. KEGG R06941.
- H2O + 2,3-didehydroadipoyl-CoA <-> 3-hydroxyadipyl-CoA in the intracellular. (3S)-3-hydroxyacyl-CoA hydro-lyase (EC 4.2.1.17), encoded by CAP2UW1_2373 or CAP2UW1_3194 or CAP2UW1_3462. KEGG R06942.
- H(+) + NADH(2-) + acetyl-CoA(4-) <-> CoA + acetaldehyde + NAD(+) in the intracellular. acetaldehyde:NAD+ oxidoreductase (CoA-acetylating) (EC 1.2.1.10), encoded by MetaCyc_GHXL_2245_MONOMER or MetaCyc_GHXL_4255_MONOMER. KEGG R00228.
- dioxygen + L-phenylalanine <-> CO(2) + 2-phenylacetamide in the intracellular. L-Phenylalanine:oxygen 2-oxidoreductase (decarboxylating) (EC 1.11.1.21, 1.11.1.7), encoded by CAP2UW1_2411. KEGG R00698.
- H(+) + keto-phenylpyruvate <-> CO(2) + phenylacetaldehyde in the intracellular. phenylpyruvate carboxy-lyase (phenylacetaldehyde-forming) (EC 4.1.1.-, 4.1.1.43), encoded by MetaCyc_GHXL_2679_MONOMER. KEGG R01377.
- H2O + dioxygen + L-phenylalanine <-> NH4(+) + keto-phenylpyruvate + hydrogen peroxide in the intracellular. L-Phenylalanine:oxygen oxidoreductase (deaminating) (EC 1.4.3.2), encoded by CAP2UW1_2333 or CAP2UW1_2902 or CAP2UW1_4034. KEGG R00689.
- pyruvate + L-phenylalanine <-> keto-phenylpyruvate + L-alanine zwitterion in the intracellular. L-phenylalanine:pyruvate aminotransferase (EC 2.6.1.58), encoded by CAP2UW1_2333 or CAP2UW1_2902 or CAP2UW1_4034. KEGG R00692.
- H2O + 2-(1,2-epoxy-1,2-dihydrophenyl)acetyl-CoA + NADP(+) <-> H(+) + dioxygen + phenylacetyl-CoA(4-) + NADPH in the intracellular. phenylacetyl-CoA:oxygen oxidoreductase (1,2-epoxidizing) (EC 1.14.13.149), encoded by MetaCyc_GHXL_4293_MONOMER. KEGG R09838.
- diphosphate(3-) + AMP + phenylacetyl-CoA(4-) <-> CoA + ATP + phenylacetate in the intracellular. Phenylacetate:CoA ligase (EC 6.2.1.-, 6.2.1.30), encoded by CAP2UW1_1435 or CAP2UW1_2787 or MetaCyc_GHXL_2813_MONOMER. KEGG R02539.
- H2O + phenylacetyl-CoA(4-) <-> H(+) + CoA + phenylacetate in the intracellular. R09840 (EC 3.1.2.-), encoded by CAP2UW1_2759. KEGG R09840.
- benzoate + glycine <-> N-benzoylglycine + H2O in the intracellular. N-Benzoylglycine amidohydrolase (EC 3.5.1.32), encoded by CAP2UW1_0400 or MetaCyc_GHXL_403_MONOMER. KEGG R01424.
- oxepin-CoA <-> 2-(1,2-epoxy-1,2-dihydrophenyl)acetyl-CoA in the intracellular. 2-(1,2-epoxy-1,2-dihydrophenyl)acetyl-CoA isomerase (EC 5.3.3.18), encoded by CAP2UW1_2757 or MetaCyc_GHXL_2783_MONOMER. KEGG R09837.
- CoA + 3-oxoadipyl-CoA(5-) <-> acetyl-CoA(4-) + succinyl-CoA(5-) in the intracellular. Succinyl-CoA:acetyl-CoA C-acyltransferase (EC 2.3.1.-, 2.3.1.16, 2.3.1.174), encoded by CAP2UW1_3458. KEGG R00829.
- CoA + 3-oxo-5,6-dehydrosuberyl-CoA <-> acetyl-CoA(4-) + 2,3-didehydroadipoyl-CoA in the intracellular. R09839, encoded by CAP2UW1_2757. KEGG R09839.
- H2O + oxepin-CoA <-> 3-oxo-5,6-dehydrosuberyl-CoA semialdehyde in the intracellular. 2-oxepin-2(3H)-ylideneacetyl-CoA hydrolyase (EC 3.7.1.16), no gene assigned. KEGG R09836.
- H2O + 3-oxo-5,6-dehydrosuberyl-CoA semialdehyde + NADP(+) <-> 2 H(+) + 3-oxo-5,6-dehydrosuberyl-CoA + NADPH in the intracellular. 3-oxo-5,6-dehydrosuberyl-CoA semialdehyde:NADP+ oxidoreductase (EC 1.17.1.7), no gene assigned. KEGG R09820.